Organism: Zea mays B97
Source: MaizeGDB_E2P2_B97 E2P2 pathway table (computationally predicted pathway/genome database)

Reaction steps:
1. 3-(4-hydroxyphenyl)pyruvate + dioxygen => CO2 + homogentisate (EC 1.13.11.27)
   enzyme: 4-hydroxyphenylpyruvate dioxygenase, encoded by Zm00018ab242030, Zm00018ab319170
2. H+ + homogentisate + phytyl diphosphate => 2-methyl-6-phytyl-1,4-benzoquinol + CO2 + diphosphate (EC 2.5.1.115)
   enzyme: homogentisate phytyltransferase, encoded by Zm00018ab110420, Zm00018ab407460
3. S-adenosyl-L-methionine + 2-methyl-6-phytyl-1,4-benzoquinol => H+ + 2,3-dimethyl-6-phytyl-1,4-benzoquinol + S-adenosyl-L-homocysteine (EC 2.1.1.295)
   enzyme: 2-methyl-6-phytyl-1,4-hydroquinone methyltransferase, encoded by Zm00018ab033700
4. 2,3-dimethyl-6-phytyl-1,4-benzoquinol => γ-tocopherol (EC 5.5.1.24)
   enzyme: tocopherol cyclase, encoded by Zm00018ab246980
5. S-adenosyl-L-methionine + γ-tocopherol => H+ + S-adenosyl-L-homocysteine + α-tocopherol (EC 2.1.1.95)
   enzyme: tocopherol C-methyltransferase, encoded by Zm00018ab143390, Zm00018ab261810, Zm00018ab322500, Zm00018ab334330, Zm00018ab410350
6. 2-methyl-6-phytyl-1,4-benzoquinol => δ-tocopherol (EC 5.5.1.24)
   no enzyme is linked to this step in the database
   follows step 2
7. S-adenosyl-L-methionine + δ-tocopherol => H+ + β-tocopherol + S-adenosyl-L-homocysteine (EC 2.1.1.95)
   no enzyme is linked to this step in the database

Genes (11): Zm00018ab242030, Zm00018ab319170, Zm00018ab110420, Zm00018ab407460, Zm00018ab033700, Zm00018ab246980, Zm00018ab143390, Zm00018ab261810, Zm00018ab322500, Zm00018ab334330, Zm00018ab410350

Pathway name: vitamin E biosynthesis (tocopherols)

Identifier: PWY-1422
Synonyms: tocopherol biosynthesis
Pathway class: Vitamin Biosynthesis; Quinol and Quinone Biosynthesis
Evidence in the reference record: computational

Summary (from the reference record of this pathway):
Vitamin E refers to a collection of tocopherols including alpha-, beta-, gamma-, and delta-tocopherols which differ only in the number and position of methyl groups on the chromanol ring. Tocopherols are essential dietary components for humans and animals and act primarily as antioxidants. As for plants, they are proposed to be involved in the protection of chloroplast lipids and chlorophylls against oxidative damages. Alpha-tocopherol has been shown with the highest vitamin E activity. Tocopherols are synthesized only by photosynthetic organisms. Genes of all the pathway enzymes have been cloned from Arabidopsis.
